One subsystem of EMBL GEMs Chthonomonas calidirosea T49, a genome-scale metabolic model of Chthonomonas calidirosea T49: 4 reactions and 5 genes.
The model file names no subsystems; reactions are grouped by the subsystem or pathway that their identifiers have in BiGG, VMH, KEGG or MetaCyc, so a group may be only a fragment of its pathway.

- D-Fructose 1-phosphate <=> Dihydroxyacetone phosphate + D-Glyceraldehyde in the cytosol. D Fructose 1 phosphate D glyceraldehyde 3 phosphate lyase (EC 4.1.2.13), encoded by WP_016484031.1.
- GTP + H+ + D-Mannose 1-phosphate => GDP-D-mannose + Diphosphate in the cytosol. Mannose 1 phosphate guanylyltransferase (EC 2.7.7.13), encoded by WP_016483295.1.
- H+ [extracellular space] + L-Rhamnose [extracellular space] => H+ [cytosol] + L-Rhamnose [cytosol]. L-rhamnose transport via proton symport, no gene assigned.
- NAD+ + D-Sorbitol => D-Fructose + H+ + NADH in the cytosol. D sorbitol dehydrogenase  D fructose producing (EC 1.1.1.15), encoded by WP_016483355.1 or WP_016483519.1 or WP_016483937.1.

Genes: WP_016484031.1, WP_016483295.1, WP_016483355.1, WP_016483519.1, WP_016483937.1

Subsystem: Fructose and mannose metabolism